Gut microbiome atlas model msp_0185: Drug metabolism - cytochrome P450
Organism: unclassified Lachnospiraceae (metagenomic species pangenome msp_0185)
3 reactions.
The model file names no subsystems; reactions are grouped by the subsystem or pathway that their identifiers have in BiGG, VMH, KEGG or MetaCyc, so a group may be only a fragment of its pathway.

reaction | equation | compartment | EC | gene rule | PMID
rxn11809: alcophosphamide:NAD+ oxidoreductase | NADH + H+ + Aldophosphamide <-> NAD + Alcophosphamide | cytosol | 1.1.1.1 | - | -
rxn11834: 2-phenyl-1,3-propanediol monocarbamate:NAD+ oxidoreductase | NADH + H+ + 3-Carbamoyl-2-phenylpropionaldehyde -> NAD + 2-Phenyl-1,3-propanediol monocarbamate | cytosol | 1.1.1.1 | - | -
rxn11838: 4-hydroxy-5-phenyltetrahydro-1,3-oxazin-2-one:NAD+ oxidoreductase | NADH + H+ + 5-Phenyl-1,3-oxazinane-2,4-dione -> NAD + 4-Hydroxy-5-phenyltetrahydro-1,3-oxazin-2-one | cytosol | 1.1.1.1 | - | -